Organism: Tenebrio molitor. Proteins placed by automatic annotation (unreviewed entries).

Member: 3-hydroxyisobutyrate dehydrogenase (EC 1.1.1.31). Genes: GEV33_009687 (A0A8J6HE63)
  3-hydroxy-2-methylpropanoate + NAD(+) = 2-methyl-3-oxopropanoate + NADH + H(+) [RHEA:17681]

Pathway: L-valine degradation (amino-acid degradation) in Tenebrio molitor.
